EMBL GEMs Citreimonas salinaria DSM 26880: Pentose phosphate pathway
Organism: Citreimonas salinaria DSM 26880
13 reactions and 10 genes.
The model file names no subsystems; reactions are grouped by the subsystem or pathway that their identifiers have in BiGG, VMH, KEGG or MetaCyc, so a group may be only a fragment of its pathway.

1. Glucose 6-phosphate dehydrogenase, EC 1.1.1.49
   D-Glucose 6-phosphate + NADP+ <=> 6-phospho-D-glucono-1,5-lactone + H+ + NADPH  (cytosol)
   Genes: WP_089879198.1

2. 6-phosphogluconolactonase, EC 3.1.1.31
   6-phospho-D-glucono-1,5-lactone + H2O => 6-Phospho-D-gluconate + H+  (cytosol)
   Genes: WP_089879729.1

3. 6-phosphogluconate dehydratase, EC 4.2.1.12
   6-Phospho-D-gluconate => 2-Dehydro-3-deoxy-D-gluconate 6-phosphate + H2O  (cytosol)
   Genes: WP_089879515.1

4. 2-dehydro-3-deoxy-phosphogluconate aldolase, EC 4.1.2.55
   2-Dehydro-3-deoxy-D-gluconate 6-phosphate => Glyceraldehyde 3-phosphate + Pyruvate  (cytosol)
   Genes: WP_089879511.1

5. Transaldolase, EC 2.2.1.2
   Glyceraldehyde 3-phosphate + Sedoheptulose 7-phosphate <=> D-Erythrose 4-phosphate + D-Fructose 6-phosphate  (cytosol)
   Genes: WP_089884955.1

6. Sedoheptulose 1,7-bisphosphate D-glyceraldehyde-3-phosphate-lyase, EC 4.1.2.13
   Sedoheptulose 1,7-bisphosphate <=> Dihydroxyacetone phosphate + D-Erythrose 4-phosphate  (cytosol)
   Genes: WP_089879320.1

7. Transketolase, EC 2.2.1.1
   D-Erythrose 4-phosphate + D-Xylulose 5-phosphate <=> D-Fructose 6-phosphate + Glyceraldehyde 3-phosphate  (cytosol)
   Genes: WP_089879650.1

8. Transketolase, EC 2.2.1.1
   Alpha-D-Ribose 5-phosphate + D-Xylulose 5-phosphate <=> Glyceraldehyde 3-phosphate + Sedoheptulose 7-phosphate  (cytosol)
   Genes: WP_089879650.1

9. Phosphofructokinase (s7p), EC 2.7.1.11
   ATP + Sedoheptulose 7-phosphate => ADP + H+ + Sedoheptulose 1,7-bisphosphate  (cytosol)

10. Glucose 6 phosphate isomerase, EC 5.3.1.9
   D-Glucose 6-phosphate <=> Beta D glucose 6 phosphate  (cytosol)
   Genes: WP_089879200.1

11. Beta-D-Glucose-6-phosphate NADP+ 1-oxoreductase, EC 1.1.1.49
   NADP+ + Beta D glucose 6 phosphate => 6-phospho-D-glucono-1,5-lactone + H+ + NADPH  (cytosol)
   Genes: WP_089879198.1

12. Ribose-5-phosphate isomerase, EC 5.3.1.6
   Alpha-D-Ribose 5-phosphate <=> D-Ribulose 5-phosphate  (cytosol)
   Genes: WP_089880562.1

13. Ribulose 5-phosphate 3-epimerase, EC 5.1.3.1
   D-Ribulose 5-phosphate <=> D-Xylulose 5-phosphate  (cytosol)
   Genes: WP_089883083.1